Non-phosphorylated Entner-Doudoroff pathway in Erythrobacter litoralis HTCC2594

Genome GCF_000013005.1 (Alphaproteobacteria); 3 of 11 orthologous groups present.

- Gld, Glucose 1-dehydrogenase (COG2303; EC 1.1.5.9): EL2594_RS09820 (WP_011414912.1, 510 aa), EL2594_RS10560 (WP_081432313.1, 544 aa), EL2594_RS13665 (WP_011415690.1, 535 aa)
- CutA, Glyceraldehyde dehydrogenase large chain (COG1529; EC 1.2.99.8): EL2594_RS11035 (WP_011415160.1, 749 aa), EL2594_RS11135 (WP_011415179.1, 757 aa)
- CutC, Glyceraldehyde dehydrogenase small chain (COG2080; EC 1.2.99.8): EL2594_RS00400 (WP_011413046.1, 183 aa), EL2594_RS11040 (WP_011415161.1, 161 aa)
Not found in this genome: Gdh (COG1063), Gnl (COG3386), GntK (COG3265), GntF (COG1070), Gad (COG4948), CutB (COG1319), GckA (COG2379), GarK (COG1929)
